One subsystem of Roseitalea-porphyridii (paromita98/RECONSTRUCTION-OF-GENOME-SCALE-METABOLIC-MODEL), a genome-scale metabolic model of Roseitalea porphyridii: 7 reactions and 7 genes.

- 4 H+ + O2 + 4 Cytochrome c2+ -> 2 H2O + 4 Cytochrome c3+ in the cytosol. Ferrocytochrome-c:oxygen oxidoreductase (EC 1.9.3.1), encoded by (NZ_CP036532_1_1002372_1003976 or NZ_CP036532_1_2460455_2462020 or NZ_CP036532_1_590749_589046) and NZ_CP036532_1_1005845_1006720 and NZ_CP036532_1_2462137_2462811.
- Fumarate + Menaquinol 8 -> Succinate + Menaquinone 8 in the cytosol. fumarate reductase (EC 1.3.5.1), encoded by NZ_CP036532_1_3395748_3395062 or NZ_CP036532_1_3399577_3397775.
- Succinate + Ubiquinone-8 -> Fumarate + Ubiquinol-8 in the cytosol. fumarate reductase complex (i.e. FRD, involved in anaerobic respiration, repressed in aerobic respiration) (EC 1.3.5.1), encoded by NZ_CP036532_1_3395748_3395062 or NZ_CP036532_1_3399577_3397775.
- Fumarate + 2-Demethylmenaquinol 8 -> Succinate + 2-Demethylmenaquinone 8 in the cytosol. fumarate reductase (EC 1.3.5.1), encoded by NZ_CP036532_1_3395748_3395062 or NZ_CP036532_1_3399577_3397775.
- Succinate + Ubiquinone-6 -> Fumarate + Ubiquinol-6 in the cytosol. Succinic dehydrogenase (EC 1.3.5.1), encoded by NZ_CP036532_1_3395748_3395062 or NZ_CP036532_1_3399577_3397775.
- Fumarate [cytosol] + mql7 [extracellular space] <-> Succinate [cytosol] + Menaquinone 7 [extracellular space]. succinate dehydrogenase (menaquinol 7:0 proton) (EC 1.3.5.1), encoded by NZ_CP036532_1_3395748_3395062 or NZ_CP036532_1_3399577_3397775.
- Fumarate [cytosol] + methymenaquinol 7 [extracellular space] -> Succinate [cytosol] + methylmenaquinone 7 [extracellular space]. succinate dehydrogenase (methylmenaquinol 7: 0proton) (EC 1.3.5.1), encoded by NZ_CP036532_1_3395748_3395062 or NZ_CP036532_1_3399577_3397775.

Genes: NZ_CP036532_1_1002372_1003976, NZ_CP036532_1_2460455_2462020, NZ_CP036532_1_590749_589046, NZ_CP036532_1_1005845_1006720, NZ_CP036532_1_2462137_2462811, NZ_CP036532_1_3395748_3395062, NZ_CP036532_1_3399577_3397775

Subsystem: succinate to chytochrome c oxidase via cytochrome c6